Organism: Salvia bowleyana
Source: MapMan bin assignment (PLAZA 5.0)

Genes assigned to this bin (4):
SalBow1G5489, SalBow2G3410, SalBow3G1882, SalBow7G1018

MapMan bin: Protein biosynthesis > ribosome biogenesis > large ribosomal subunit (LSU) > LSU proteome > component RPL22
Identifier: 17.1.2.1.22
Parent bin: Protein biosynthesis > ribosome biogenesis > large ribosomal subunit (LSU) > LSU proteome
